S-adenosyl-L-methionine biosynthesis in Halapricum salinum

Class: Amino-acid biosynthesis. Proteins placed by automatic annotation (unreviewed entries).

Sub-pathway: S-adenosyl-L-methionine from L-methionine
Step 1 of 1: methionine adenosyltransferase (EC 2.5.1.6). Genes: mat (DV733_13875, A0A4D6HDT6)
  L-methionine + ATP + H2O = S-adenosyl-L-methionine + phosphate + diphosphate [RHEA:21080]
